Organism: Micromonas commoda
Source: MapMan bin assignment (PLAZA 5.0)

Genes assigned to this bin (1):
- MCO03G045

MapMan bin: RNA biosynthesis > RNA polymerase II-dependent transcription > transcription co-activation > TFIId complex > component HAF/TAF1
Identifier: 15.3.4.2.2
Parent bin: RNA biosynthesis > RNA polymerase II-dependent transcription > transcription co-activation > TFIId complex
